A KEGG organism pathway
Organism: Natrinema longum (Prokaryotes > Archaea > Methanobacteriota > Natrinema)
The steps and any description are KEGG's general ones. This genome's genes are matched to them by orthology.

Genes:
cysE (J0X27_09120): serine O-acetyltransferase [K00640; EC 2.3.1.30]

Name of this pathway: Exopolysaccharide biosynthesis - Natrinema longum
KEGG pathway hlo00543
Class: Metabolism > Glycan biosynthesis and metabolism

Extracellular polysaccharides or exopolysaccharides (EPS) are diverse macromolecules synthesized by microorganisms and secreted into the surrounding environment. Major parts of biofilms for bacterial communities are formed by exopolysaccharides, such as colonic acid, alginate, Psl polysaccharide, poly-N-acetyl-glucosamine and vibrio polysaccharide. Other examples of EPSs include amylovoran and stewartan in plant-pathogenic bacteria, as well as industrially used xanthan.
